L-serine biosynthesis in Pseudohalioglobus sediminis

Class: Amino-acid biosynthesis. Proteins placed by automatic annotation (unreviewed entries).

Sub-pathway: L-serine from 3-phospho-D-glycerate
Step 1 of 3: phosphoglycerate dehydrogenase (EC 1.1.1.95); 2-oxoglutarate reductase (EC 1.1.1.399). Genes: serA (F0M18_12610, A0A5B0WWA1), F0M18_04645 (A0A5B0X3L6)
  (2R)-3-phosphoglycerate + NAD(+) = 3-phosphooxypyruvate + NADH + H(+) [RHEA:12641]
  (R)-2-hydroxyglutarate + NAD(+) = 2-oxoglutarate + NADH + H(+) [RHEA:49612]
Step 2 of 3: phosphoserine transaminase (EC 2.6.1.52). Genes: serC (F0M18_07145, A0A5B0X0S7)
  O-phospho-L-serine + 2-oxoglutarate = 3-phosphooxypyruvate + L-glutamate [RHEA:14329]
  4-(phosphooxy)-L-threonine + 2-oxoglutarate = (R)-3-hydroxy-2-oxo-4-phosphooxybutanoate + L-glutamate [RHEA:16573]
Step 3 of 3: phosphoserine phosphatase (EC 3.1.3.3). Genes: serB (F0M18_15615, A0A5B0WRT6)
  O-phospho-L-serine + H2O = L-serine + phosphate [RHEA:21208]
  O-phospho-D-serine + H2O = D-serine + phosphate [RHEA:24873]
